Regulon: Csa17g021280 targets
Species: Camelina sativa
Database: PlantRegMap
Method: promoter motif matches that lie in conserved elements or pass the FunTFBS conservation filter

Targets with a functional binding site (FunTFBS) (16):
Csa02g037590, Csa02g037600, Csa03g032830, Csa05g013810, Csa06g004810, Csa09g007030, Csa09g090560, Csa09g093380, Csa09g093390, Csa11g009720, Csa12g057110, Csa12g057120, Csa14g051430, Csa16g048820, Csa16g052200, Csa17g007860
